L-phenylalanine biosynthesis in Arthrobacter alpinus

Class: Amino-acid biosynthesis. Proteins placed by automatic annotation (unreviewed entries).

Sub-pathway: phenylpyruvate from prephenate
Step 1 of 1: prephenate dehydratase (EC 4.2.1.51). Genes: pheA (AOC05_16200, A0A0M4QHY9)
  prephenate + H(+) = 3-phenylpyruvate + CO2 + H2O [RHEA:21648]
